A KEGG organism pathway
Organism: Gracilinanus agilis (agile gracile opossum) (Eukaryotes > Animals > Mammals > Didelphimorphia)
Derived from the reference map by orthology, which does not show that the pathway is active here.

## Interactions and regulation (reference wiring, genes placed by orthology)
- EGF activates EGFR.
- EGFR activates PLCG1/PLCG2 and SHC1 group (SHC1, SHC2, SHC3, SHC4) by phosphorylation.
- EGFR activates PIK3CD group (PIK3CD, PIK3CB, PIK3CA, PIK3R1, 123256513 [PIK3R1_2_3], 123256515 [PIK3R1_2_3]).
- PLCG1/PLCG2 activates D-myo-Inositol 1,4,5-trisphosphate and Diacylglycerol.
- Diacylglycerol activates PRKCA group (PRKCA, PRKCB, 123254168 [PRKCG], 123255143 [PRKCG]).
- PRKCA group indirectly activates KRAS group (KRAS, NRAS, 123251828 [KRAS], 123232515 [NRAS]).
- KRAS group activates BRAF/RAF1/ARAF and PIK3CD group.
- PIK3CD group activates Phosphatidylinositol-3,4,5-trisphosphate.
- Phosphatidylinositol-3,4,5-trisphosphate activates AKT1/AKT2/AKT3.
- AKT1/AKT2/AKT3 activates MTOR by phosphorylation.
- BRAF/RAF1/ARAF activates MAP2K1/MAP2K2 by phosphorylation.
- MAP2K1/MAP2K2 activates MAPK3/MAPK1 by phosphorylation.
- SHC1 group activates GRB2.
- GRB2 activates SOS2/SOS1.
- SOS2/SOS1 activates KRAS group.
- PDGFA/PDGFB activates PDGFRA/PDGFRB.
- PDGFRA/PDGFRB activates PLCG1/PLCG2 and SHC1 group by phosphorylation.
- PDGFRA/PDGFRB activates PIK3CD group.
- IGF1 activates IGF1R.
- IGF1R activates PLCG1/PLCG2 and SHC1 group by phosphorylation.
- IGF1R activates PIK3CD group.
- Calcium cation activates CALML4 group (CALML4, CALM2, CALM1, CALML6, 123242560 [CALM], 123250523 [CALM], 123256534 [CALM], 123256535 [CALM]) and PRKCA group.
- CALML4 group activates CAMK1 group (CAMK1, CAMK1G, CAMK1D, CAMK2G, CAMK2B, CAMK2A, CAMK4, 123252280 [CAMK2]).
- CAMK1 group indirectly activates KRAS group.
- MDM2/123251829 [MDM2] inhibits TP53.
- TP53 induces expression of CDKN1A.
- CDKN1A inhibits CDK4/CDK6.
- CDK4/CDK6 phosphorylates RB1.
- RB1 dissociates from E2F1/E2F3.
- PTEN has lost its interaction with Phosphatidylinositol-3,4,5-trisphosphate.
- D-myo-Inositol 1,4,5-trisphosphate activates PLCG1/PLCG2.
- TP53 has lost its interaction with CDKN1A, GADD45B/GADD45G/GADD45A, BAX, BAK1, DDB2/123253673 [DDB2] and POLK.
- CDK4/CDK6 phosphorylates RB1.

## Genes
- PIK3CD (123240288): phosphatidylinositol 4,5-bisphosphate 3-kinase catalytic subunit delta isoform [K00922; EC 2.7.1.153]
- PIK3CB (123242322): phosphatidylinositol 4,5-bisphosphate 3-kinase catalytic subunit beta isoform isoform X1 [K00922; EC 2.7.1.153]
- PIK3CA (123242831): phosphatidylinositol 4,5-bisphosphate 3-kinase catalytic subunit alpha isoform [K00922; EC 2.7.1.153]
- PTEN (123233053): phosphatidylinositol 3,4,5-trisphosphate 3-phosphatase and dual-specificity protein phosphatase PTEN [K01110; EC 3.1.3.16, 3.1.3.48, 3.1.3.67]
- PLCG1 (123237416): 1-phosphatidylinositol 4,5-bisphosphate phosphodiesterase gamma-1 isoform X1 [K01116; EC 3.1.4.11]
- CDK4 (123251284): cyclin-dependent kinase 4 [K02089; EC 2.7.11.22]
- CDK6 (123249650): cyclin-dependent kinase 6 [K02091; EC 2.7.11.22]
- BAX (123242888): apoptosis regulator BAX isoform X1 [K02159]
- CALML4 (123236129): calmodulin-like protein 4 isoform X1 [K02183]
- CALM2 (123236850): calmodulin-2 [K02183]
- CALM1 (123237842): calmodulin-1 isoform X1 [K02183]
- 123242560: calmodulin-alpha-like [K02183]
- CALML6 (123243054): calmodulin-like protein 6 [K02183]
- 123250523: calmodulin-alpha-like [K02183]
- 123256534: calmodulin-1-like [K02183]
- 123256535: calmodulin-1-like [K02183]
- PIK3R1 (123236876): phosphatidylinositol 3-kinase regulatory subunit alpha isoform X1 [K02649]
- 123256513: phosphoinositide-3-kinase regulatory subunit alpha/beta/delta [K02649]
- 123256515: phosphoinositide-3-kinase regulatory subunit alpha/beta/delta [K02649]
- PRKCA (123245333): protein kinase C alpha type isoform X1 [K02677; EC 2.7.11.13]
- SOS2 (123233974): son of sevenless homolog 2 [K03099]
- SOS1 (123236829): son of sevenless homolog 1 isoform X1 [K03099]
- POLK (123236709): DNA polymerase kappa [K03511; EC 2.7.7.7]
- EGF (123253141): pro-epidermal growth factor isoform X1 [K04357]
- PDGFA (123234190): platelet-derived growth factor subunit A isoform X1 [K04359]
- EGFR (123247456): epidermal growth factor receptor [K04361; EC 2.7.10.1]
- PDGFRA (123252399): platelet-derived growth factor receptor alpha [K04363; EC 2.7.10.1]
- GRB2 (123245523): growth factor receptor-bound protein 2 [K04364]
- BRAF (123249501): serine/threonine-protein kinase B-raf isoform X1 [K04365; EC 2.7.11.1]
- RAF1 (123239466): RAF proto-oncogene serine/threonine-protein kinase isoform X1 [K04366; EC 2.7.11.1]
- MAP2K1 (123238040): dual specificity mitogen-activated protein kinase kinase 1 [K04368; EC 2.7.12.2]
- MAP2K2 (123243007): dual specificity mitogen-activated protein kinase kinase 2 [K04369; EC 2.7.12.2]
- MAPK3 (123230857): mitogen-activated protein kinase 3 [K04371; EC 2.7.11.24]
- MAPK1 (123245714): mitogen-activated protein kinase 1 isoform X1 [K04371; EC 2.7.11.24]
- GADD45B (123232226): growth arrest and DNA damage-inducible protein GADD45 beta [K04402]
- GADD45G (123251065): growth arrest and DNA damage-inducible protein GADD45 gamma [K04402]
- GADD45A (123255768): growth arrest and DNA damage-inducible protein GADD45 alpha isoform X1 [K04402]
- TP53 (123244534): cellular tumor antigen p53 [K04451]
- AKT1 (123237620): RAC-alpha serine/threonine-protein kinase [K04456; EC 2.7.11.1]
- AKT2 (123242998): RAC-beta serine/threonine-protein kinase isoform X1 [K04456; EC 2.7.11.1]
- AKT3 (123247425): RAC-gamma serine/threonine-protein kinase [K04456; EC 2.7.11.1]
- CAMK2G (123232945): calcium/calmodulin-dependent protein kinase type II subunit gamma isoform X1 [K04515; EC 2.7.11.17]
- CAMK2B (123233534): calcium/calmodulin-dependent protein kinase type II subunit beta [K04515; EC 2.7.11.17]
- CAMK2A (123237530): calcium/calmodulin-dependent protein kinase type II subunit alpha isoform X1 [K04515; EC 2.7.11.17]
- 123252280: calcium/calmodulin-dependent protein kinase type II subunit delta [K04515; EC 2.7.11.17]
- IGF1R (123238083): insulin-like growth factor 1 receptor [K05087; EC 2.7.10.1]
- PDGFRB (123233823): platelet-derived growth factor receptor beta [K05089; EC 2.7.10.1]
- IGF1 (123250427): insulin-like growth factor I isoform X1 [K05459]
- PLCG2 (123237042): 1-phosphatidylinositol 4,5-bisphosphate phosphodiesterase gamma-2 [K05859; EC 3.1.4.11]
- CAMK4 (123231353): calcium/calmodulin-dependent protein kinase type IV [K05869; EC 2.7.11.17]
- SHC1 (123244440): SHC-transforming protein 1 isoform X1 [K06279]
- RB1 (123240551): retinoblastoma-associated protein [K06618]
- E2F3 (123240067): transcription factor E2F3 [K06620]
- CDKN1A (123243800): cyclin-dependent kinase inhibitor 1 [K06625]
- MDM2 (123248749): E3 ubiquitin-protein ligase Mdm2 isoform X1 [K06643; EC 2.3.2.27]
- 123251829: LOW QUALITY PROTEIN: E3 ubiquitin-protein ligase Mdm2-like [K06643; EC 2.3.2.27]
- MTOR (123240305): serine/threonine-protein kinase mTOR [K07203; EC 2.7.11.1]
- KRAS (123248684): GTPase KRas isoform X1 [K07827]
- 123251828: GTPase KRas [K07827]
- 123232515: GTPase NRas-like [K07828]
- NRAS (123247194): GTPase NRas [K07828]
- CAMK1 (123237414): calcium/calmodulin-dependent protein kinase type 1 [K08794; EC 2.7.11.17]
- CAMK1G (123245086): calcium/calmodulin-dependent protein kinase type 1G [K08794; EC 2.7.11.17]
- CAMK1D (123248825): calcium/calmodulin-dependent protein kinase type 1D [K08794; EC 2.7.11.17]
- ARAF (123253593): serine/threonine-protein kinase A-Raf isoform X1 [K08845; EC 2.7.11.1]
- DDB2 (123253069): DNA damage-binding protein 2 [K10140]
- 123253673: DNA damage-binding protein 2 [K10140]
- BAK1 (123243961): bcl-2 homologous antagonist/killer [K14021]
- PDGFB (123250075): platelet-derived growth factor subunit B [K17386]
- SHC2 (123256803): SHC-transforming protein 2 [K17447]
- SHC3 (123231336): LOW QUALITY PROTEIN: SHC-transforming protein 3 [K17448]
- SHC4 (123234105): SHC-transforming protein 4 [K17449]
- E2F1 (123235468): transcription factor E2F1 [K17454]
- PRKCB (123231861): protein kinase C beta type isoform X1 [K19662; EC 2.7.11.13]
- 123254168: protein kinase C gamma type-like [K19663; EC 2.7.11.13]
- 123255143: protein kinase C gamma type-like [K19663; EC 2.7.11.13]

The pathway described above: Glioma - Gracilinanus agilis (agile gracile opossum)
KEGG pathway gas05214
Class: Human Diseases > Cancer: specific types
